Serotonin biosynthesis in Rhinopomastus cyanomelas

Class: Aromatic compound metabolism. Proteins placed by automatic annotation (unreviewed entries).

Sub-pathway: serotonin from L-tryptophan
Step 1 of 2: tryptophan 5-monooxygenase (EC 1.14.16.4). Genes: Tph1 (RHICYA_R00948, A0A7L1NXH1)
  (6R)-L-erythro-5,6,7,8-tetrahydrobiopterin + L-tryptophan + O2 = 5-hydroxy-L-tryptophan + (4aS,6R)-4a-hydroxy-L-erythro-5,6,7,8-tetrahydrobiopterin [RHEA:16709]
